Organism: Aegilops tauschii
Source: PlantRegMap
Method: promoter scan with the factor's binding motif, no further support

Genes with the motif in their promoter (1624):
F775_02210, F775_04287, F775_14238, F775_31320, F775_08793, F775_26527, F775_13124, F775_10081, F775_27242, F775_00661, F775_22117, F775_25924, F775_17862, F775_12052, F775_01037, F775_19052, F775_22620, F775_17497, F775_42392, F775_17529, F775_03980, F775_17816, F775_20637, F775_32597, F775_18192,
F775_09432, F775_27088, EPlATAG00000001918, F775_22865, F775_06183, F775_25129, F775_19493, F775_23660, F775_06606, F775_25175, F775_08899, F775_04746, F775_20416, F775_14129, F775_01696, F775_52581, F775_52501, F775_32450, EPlATAG00000000331, F775_28420, F775_18948, F775_43625, F775_21865, F775_06143, F775_21018,
F775_05303, F775_29845, F775_19988, EPlATAG00000001211, F775_11484, F775_07261, F775_17408, F775_04022, F775_52202, F775_01340, F775_07956, F775_06778, F775_17569, F775_06449, F775_07194, F775_43080, F775_32600, F775_17464, F775_26246, F775_20771, F775_42919, F775_19229, F775_29138, F775_01479, F775_08578,
F775_06155, F775_17343, F775_24455, EPlATAG00000001666, F775_15664, F775_26686, F775_02293, EPlATAG00000001356, F775_15053, F775_18221, F775_33202, F775_20348, F775_05724, F775_29162, F775_27122, F775_15674, F775_15986, F775_04030, F775_19725, F775_13324, F775_26052, F775_01060, F775_25288, F775_28349, F775_04325,
EPlATAG00000000824, F775_52167, F775_30955, F775_22027, F775_06617, F775_17576, F775_10787, F775_28163, F775_28395, F775_26520, F775_23000, F775_27636, F775_31028, F775_16401, F775_11787, F775_08751, F775_02133, F775_13107, F775_29722, F775_17589, F775_21264, F775_23449, F775_16065, F775_23754, F775_09650,
F775_27658, F775_22695, F775_07868, F775_11732, F775_00400, F775_03494, F775_04003, F775_02997, F775_15460, F775_25824, F775_29612, F775_26895, F775_31651, F775_31463, F775_13433, F775_14007, F775_22156, F775_16404, F775_20118, F775_30172, F775_24986, F775_11167, F775_26056, F775_11409, F775_00042,
F775_33115, EPlATAG00000001683, F775_03503, F775_07847, F775_25472, F775_06679, F775_27158, F775_25601, F775_09418, EPlATAG00000001829, F775_10043, F775_01384, F775_12696, F775_23850, F775_29968, F775_11745, F775_19968, F775_32800, F775_04728, F775_21888, F775_07762, EPlATAG00000000990, F775_07453, EPlATAG00000000178, F775_16638,
F775_25344, F775_22779, F775_00356, F775_15551, F775_06092, F775_10706, F775_14867, F775_33045, F775_10976, F775_08072, F775_06203, F775_05819, F775_33127, F775_28594, F775_52641, F775_12732, F775_08329, F775_07731, F775_10668, F775_43947, F775_00163, F775_19501, F775_03178, EPlATAG00000010094, F775_16971,
F775_20971, F775_03891, F775_13296, F775_25680, F775_26116, F775_07619, F775_12407, F775_27077, EPlATAG00000002075, EPlATAG00000001665, F775_25097, F775_18068, F775_14821, F775_13425, F775_26839, F775_43899, F775_32581, F775_30572, F775_26354, F775_06581, F775_23159, F775_30332, F775_20849, F775_13214, F775_30397,
F775_09727, F775_10009, F775_14552, F775_01643, EPlATAG00000000228, F775_12734, F775_28338, F775_23283, F775_28004, EPlATAG00000000744, F775_28650, F775_13217, F775_03822, F775_22624, F775_12282, F775_13871, F775_28723, F775_17259, F775_27162, F775_10044, F775_26370, F775_52092, F775_27959, F775_28896, F775_05459,
F775_10289, F775_23731, F775_28119, F775_29081, F775_03457, EPlATAG00000002587, F775_01595, F775_43174, F775_21557, F775_08237, F775_13071, F775_52340, EPlATAG00000001209, F775_23011, F775_16553, EPlATAG00000002853, F775_04457, F775_27750, F775_16607, F775_06791, F775_17346, F775_25718, F775_15241, F775_16610, F775_06412,
EPlATAG00000003011, F775_52531, F775_26893, F775_09081, F775_11083, F775_03666, F775_09962, F775_29553, F775_06447, F775_07112, EPlATAG00000002854, F775_14208, EPlATAG00000001992, F775_14504, F775_28503, F775_18183, F775_05252, F775_19708, F775_23451, F775_26405, F775_12506, F775_04741, F775_25000, F775_02062, F775_18595,
F775_00296, F775_24664, EPlATAG00000001317, F775_29495, EPlATAG00000001316, EPlATAG00000001222, F775_01760, F775_21591, F775_13921, F775_06753, EPlATAG00000002056, F775_24105, F775_02573, F775_07965, F775_08620, F775_02743, F775_14871, F775_31106, F775_26441, F775_16739, F775_25725, F775_14496, F775_30121, F775_08002, F775_08223,
F775_30358, F775_17692, F775_28173, F775_52457, F775_15161, F775_30448, F775_31039, F775_03393, F775_17772, F775_22182, F775_31025, F775_32407, F775_09422, F775_13835, F775_14539, EPlATAG00000010030, F775_43860, F775_05642, F775_43478, F775_28393, F775_17969, F775_02688, F775_29543, F775_09449, F775_20688,
F775_04007, F775_33184, EPlATAG00000002476, EPlATAG00000003073, F775_42818, F775_04014, F775_11098, F775_52382, F775_05060, F775_19064, EPlATAG00000001863, F775_23225, F775_26436, F775_30109, F775_11346, F775_26563, F775_10617, EPlATAG00000003007, F775_21714, F775_43362, F775_21495, F775_10837, F775_21726, EPlATAG00000002324, F775_20197,
F775_16267, F775_04875, F775_04608, F775_12603, F775_11290, F775_08069, F775_07513, F775_30220, F775_01151, F775_15384, F775_25482, F775_19415, F775_04137, F775_12209, F775_18835, F775_30837, F775_27100, F775_52614, F775_19351, F775_26708, F775_13520, F775_14581, F775_04821, F775_12707, F775_13153,
F775_17328, F775_07981, F775_27805, F775_16359, F775_28553, F775_19410, F775_42981, F775_22898, F775_14090, EPlATAG00000001375, F775_31327, F775_05157, F775_31551, F775_03193, F775_05704, F775_00182, F775_16245, F775_11914, F775_12633, F775_09082, F775_29735, F775_42699, F775_30054, F775_17936, F775_21649,
F775_21659, F775_32358, F775_02885, F775_11042, F775_00123, F775_32502, F775_02205, F775_04806, F775_00263, EPlATAG00000002193, F775_30748, F775_02917, F775_04735, F775_04155, F775_28753, F775_24099, F775_11146, F775_26772, F775_21422, F775_32533, EPlATAG00000002602, F775_20283, F775_20646, F775_32088, F775_27731,
F775_13649, F775_11711, F775_17353, F775_22897, F775_11354, F775_02617, F775_04441, F775_11535, F775_03315, F775_11809, F775_13477, F775_14412, F775_30102, F775_09816, F775_26272, F775_07067, F775_24595, F775_28702, EPlATAG00000001401, F775_01535, F775_07802, F775_16576, F775_43469, F775_04982, F775_13541,
F775_43681, F775_28443, F775_07440, F775_21967, F775_16004, F775_04351, EPlATAG00000002212, F775_44078, F775_15627, F775_10231, F775_18318, F775_24363, F775_30424, F775_17114, F775_26302, F775_03852, F775_02188, F775_10246, F775_11922, F775_28651, F775_32575, F775_12347, F775_08005, F775_30912, F775_00837,
F775_19742, F775_01513, F775_25762, F775_06854, F775_32453, F775_10010, F775_23787, F775_31315, F775_24378, F775_02375, F775_24200, F775_26984, F775_25518, F775_42736, F775_02393, F775_10694, EPlATAG00000002349, EPlATAG00000002169, F775_20091, F775_09765, EPlATAG00000001479, F775_27745, F775_11512, F775_27705, F775_09675,
F775_09919, F775_11936, F775_09147, F775_23651, F775_10876, F775_17375, F775_16974, F775_31857, F775_15770, F775_16294, F775_43620, F775_09789, F775_20151, F775_08142, F775_00407, F775_09551, F775_17562, F775_03476, F775_01295, F775_13102, F775_26123, F775_30529, F775_09954, EPlATAG00000000496, F775_02683,
F775_43895, EPlATAG00000000889, F775_30005, F775_12400, F775_24831, F775_03537, EPlATAG00000002982, F775_03045, F775_09093, F775_19948, F775_15835, F775_31649, F775_20757, F775_06996, F775_21517, F775_00601, F775_04973, F775_23581, F775_18482, F775_10095, F775_01493, F775_25676, F775_11481, F775_09312, F775_06901,
F775_06698, EPlATAG00000001787, F775_29296, F775_06715, F775_13891, F775_32881, F775_21281, F775_42953, F775_11534, F775_18840, F775_25648, F775_20017, F775_07875, F775_52246, F775_15190, F775_17119, F775_29069, F775_32877, F775_26023, F775_43535, F775_09501, F775_27104, F775_16198, F775_30103, F775_24450,
F775_52687, F775_31010, F775_44001, F775_22212, F775_26418, F775_30547, F775_04872, EPlATAG00000002249, F775_31926, F775_15778, F775_08290, F775_32351, F775_20331, F775_24409, F775_04095, F775_02198, F775_02554, F775_00403, F775_02508, EPlATAG00000010068, F775_17352, F775_19843, F775_10846, F775_00564, F775_01082,
F775_11885, F775_13581, F775_05228, F775_19211, F775_32282, F775_32787, F775_09138, F775_10945, F775_03201, F775_32416, F775_03215, EPlATAG00000002672, F775_24794, F775_05163, F775_04163, F775_52333, F775_07974, F775_03318, F775_14973, F775_09983, F775_28570, F775_10685, F775_00358, F775_09203, F775_32297,
F775_52646, F775_32232, F775_07140, F775_15759, F775_27424, F775_01180, F775_14536, F775_30232, F775_01939, F775_15023, F775_32784, F775_30474, F775_14062, F775_32290, F775_20549, F775_17581, F775_12733, F775_07215, F775_08453, F775_31954, F775_43188, F775_11684, F775_08881, F775_22535, F775_07881,
F775_25277, F775_26447, F775_32286, F775_00317, F775_11070, F775_28411, F775_21602, F775_30696, F775_10499, F775_15337, F775_44066, F775_10841, F775_11689, F775_42800, F775_43594, F775_04559, F775_23813, F775_23817, F775_44072, F775_04205, F775_27774, F775_19396, F775_17640, F775_25709, F775_19810,
F775_21161, F775_24777, F775_24951, F775_21919, F775_27187, F775_20583, F775_16451, F775_19745, F775_20847, F775_22804, F775_15597, F775_02423, F775_20975, F775_15347, F775_03321, F775_24027, F775_17439, F775_01843, F775_26387, F775_09067, F775_21089, EPlATAG00000001781, F775_09907, F775_31011, F775_06719,
F775_08236, F775_24978, F775_04694, F775_25003, F775_30994, F775_24457, F775_05861, F775_08934, F775_42451, F775_05688, F775_02718, F775_31283, F775_24331, F775_25101, F775_19557, F775_14036, F775_27807, F775_32946, F775_09535, F775_07827, F775_24130, F775_15145, F775_04692, F775_52126, F775_29174,
F775_43543, F775_07298, F775_23656, F775_01895, F775_04160, F775_08953, F775_14243, F775_31662, F775_13456, F775_12059, EPlATAG00000001158, F775_10217, F775_33043, F775_22195, F775_32883, F775_13842, F775_01398, F775_07507, F775_03613, F775_27178, F775_15275, F775_04396, F775_31221, F775_23943, F775_06893,
F775_21403, EPlATAG00000000697, F775_28061, F775_22329, F775_11641, F775_43850, F775_25207, F775_15713, F775_04500, F775_25104, F775_05216, F775_11123, F775_04762, F775_06806, F775_32079, F775_29116, F775_11462, F775_20719, EPlATAG00000001044, F775_24144, F775_27468, F775_23243, F775_29055, F775_31919, F775_01370,
F775_27881, EPlATAG00000003081, F775_27711, F775_52676, F775_17855, F775_14531, F775_14612, F775_17954, F775_32905, F775_12300, F775_04237, F775_07354, F775_10724, F775_07999, F775_14822, F775_15694, F775_10924, F775_15193, F775_05622, F775_17210, F775_23716, EPlATAG00000002670, F775_11363, F775_30040, F775_07356,
F775_08363, F775_07763, F775_24234, F775_02132, F775_04349, F775_24980, F775_25210, F775_14157, F775_25961, F775_16459, F775_21559, F775_12120, EPlATAG00000001746, F775_02045, F775_09944, F775_11824, F775_20092, F775_21314, F775_32915, F775_52250, F775_33204, F775_24943, F775_00389, F775_21289, F775_03821,
F775_03907, F775_24393, F775_24271, F775_04577, F775_17260, F775_28613, F775_12849, EPlATAG00000000949, F775_23541, F775_32055, EPlATAG00000001961, F775_22551, F775_29105, F775_23956, F775_16718, F775_02037, F775_31296, F775_52093, F775_14593, F775_00062, F775_17736, F775_20070, F775_26309, EPlATAG00000002565, EPlATAG00000002184,
F775_17830, F775_52412, F775_05572, F775_00978, F775_19124, F775_03684, F775_20944, F775_03417, EPlATAG00000002251, F775_08862, F775_13283, F775_04597, F775_32872, F775_19927, F775_01160, F775_01797, F775_21947, F775_19541, F775_25931, F775_29617, F775_29492, F775_21737, F775_32895, F775_18912, F775_11184,
F775_30871, F775_04000, F775_29213, F775_21150, F775_09376, F775_27401, F775_16729, F775_42731, F775_30679, F775_28993, F775_25189, F775_42838, F775_00771, F775_18858, F775_23235, F775_31445, F775_06916, F775_18512, EPlATAG00000001484, F775_28837, F775_15494, F775_11888, F775_05017, F775_43438, F775_03670,
F775_18969, F775_07125, F775_11743, F775_24424, F775_19089, F775_05693, F775_31270, F775_24571, EPlATAG00000002874, F775_06785, F775_00135, F775_42410, F775_30490, F775_08441, F775_31436, F775_18452, F775_08906, F775_08905, EPlATAG00000000901, F775_28195, F775_17325, F775_14510, EPlATAG00000001816, F775_08031, F775_23866,
F775_11525, EPlATAG00000001769, F775_18194, F775_02886, F775_31061, EPlATAG00000000493, F775_32115, F775_20418, F775_31412, F775_11317, F775_13091, F775_05165, F775_14571, F775_08055, F775_02720, F775_30931, F775_30072, F775_09119, F775_12550, F775_00534, F775_16905, F775_03824, F775_05978, F775_15032, F775_03107,
F775_18147, F775_12534, F775_03748, F775_32343, F775_03353, EPlATAG00000000286, F775_08779, F775_32301, F775_42515, F775_30949, F775_01447, F775_31758, F775_29565, F775_19242, F775_01851, F775_43770, F775_15503, F775_02772, EPlATAG00000001924, EPlATAG00000001904, F775_03653, F775_16381, F775_52445, F775_04322, F775_19323,
F775_03986, F775_16301, F775_27594, F775_22847, F775_09814, F775_10364, F775_15307, F775_03256, F775_10052, F775_10193, F775_05768, F775_42939, F775_29165, F775_10142, F775_05488, F775_28617, F775_04936, F775_17460, F775_52523, F775_30553, F775_06175, F775_17898, F775_01952, F775_43328, F775_17108,
F775_19687, F775_11966, F775_24780, F775_10330, F775_32394, F775_01030, F775_04826, F775_04177, F775_31503, EPlATAG00000001340, F775_30510, F775_04565, F775_11568, EPlATAG00000001561, F775_18611, F775_12862, EPlATAG00000002310, F775_06788, F775_16856, F775_42900, F775_30881, F775_14458, F775_17145, F775_12002, F775_32771,
F775_01015, F775_32015, EPlATAG00000002059, F775_32420, F775_12411, F775_27983, F775_26473, F775_07727, F775_05319, F775_24354, F775_02798, F775_14861, F775_15607, F775_22566, F775_21279, F775_17901, F775_03220, F775_08213, F775_03919, F775_18806, F775_23514, F775_23303, F775_27210, F775_23324, F775_16215,
F775_02427, F775_12474, F775_13134, F775_27893, EPlATAG00000002156, F775_02249, F775_01313, F775_03927, F775_12512, F775_08859, F775_32979, F775_05388, F775_21120, F775_23340, F775_05629, F775_32048, F775_24834, F775_21639, F775_30801, F775_13598, F775_30996, F775_18856, F775_05512, F775_03332, F775_13714,
F775_30178, F775_24936, F775_01079, F775_03916, F775_14022, F775_30887, EPlATAG00000000842, F775_52498, F775_01262, F775_16039, F775_43767, F775_06125, F775_08316, F775_24520, F775_08133, F775_18439, F775_17600, EPlATAG00000001225, EPlATAG00000002858, EPlATAG00000010074, F775_22232, F775_31605, F775_04849, F775_10139, F775_25120,
F775_08409, F775_11526, F775_21440, F775_15814, F775_05423, F775_10575, F775_02502, F775_10516, F775_08093, F775_28080, F775_01702, F775_27927, F775_18060, F775_09504, F775_22168, F775_16456, F775_02367, F775_14315, F775_43394, F775_00116, F775_31997, F775_31970, F775_31090, F775_44088, F775_02025,
F775_11783, F775_29529, F775_15928, F775_02748, F775_15732, F775_07910, F775_14842, F775_02220, F775_13012, F775_12948, EPlATAG00000000900, F775_30749, F775_29866, F775_14833, F775_28931, F775_18217, EPlATAG00000002113, F775_21489, F775_22294, F775_30085, F775_31779, F775_15687, F775_25544, F775_11734, F775_19008,
F775_05328, F775_11247, F775_29835, EPlATAG00000002491, F775_00763, EPlATAG00000001091, F775_05636, F775_16078, F775_25007, F775_42302, F775_02911, F775_32016, F775_27648, F775_16518, F775_26577, F775_25279, F775_22255, F775_13008, F775_32002, F775_08210, F775_00106, F775_00614, F775_15296, F775_32613, F775_28920,
F775_02110, F775_29076, EPlATAG00000001404, F775_03770, F775_26347, F775_00710, F775_11938, EPlATAG00000000511, F775_16448, F775_18528, F775_10656, F775_19407, F775_18383, F775_15589, F775_28351, F775_23966, F775_42795, F775_05436, F775_10862, F775_20666, F775_31828, F775_31168, F775_13691, F775_21554, F775_08473,
F775_11746, F775_22444, F775_02747, F775_29226, F775_13194, F775_30674, F775_25934, F775_15768, F775_26164, F775_04997, F775_31525, F775_13064, F775_29304, F775_23063, F775_43320, F775_25696, F775_28307, F775_12394, EPlATAG00000001807, F775_07439, EPlATAG00000001376, F775_27426, F775_21076, F775_29982, F775_52117,
F775_03143, F775_03652, F775_21151, F775_21165, F775_06433, F775_10078, F775_15116, F775_06517, EPlATAG00000000936, F775_28301, F775_26308, F775_19858, EPlATAG00000010110, F775_32070, F775_32834, F775_52141, F775_00160, F775_11877, F775_23084, F775_30405, EPlATAG00000000192, F775_12778, F775_23513, EPlATAG00000002095, F775_13161,
F775_31156, F775_26543, F775_25530, F775_16484, EPlATAG00000001163, EPlATAG00000000971, F775_12600, F775_02353, F775_11828, EPlATAG00000002866, F775_23069, F775_10239, F775_14977, F775_17226, F775_31472, F775_25770, F775_14246, F775_31466, F775_08609, F775_29214, F775_14270, F775_23180, F775_13865, F775_19258, F775_05261,
F775_00284, F775_28774, F775_23456, F775_24969, F775_11626, F775_52645, F775_17345, F775_24745, EPlATAG00000002737, F775_15365, F775_30780, F775_12208, F775_15590, F775_00623, F775_14854, F775_09207, F775_52671, F775_05270, F775_13829, F775_29785, F775_20865, F775_22658, F775_09599, F775_43045, F775_07352,
F775_00247, EPlATAG00000000703, EPlATAG00000002570, F775_17251, F775_32524, F775_05289, EPlATAG00000002470, F775_02640, F775_01980, F775_42992, F775_28083, F775_32267, F775_31102, F775_26877, F775_28632, F775_03697, F775_02451, F775_27620, F775_01152, F775_28147, EPlATAG00000001837, F775_24171, F775_18366, F775_24437, F775_11950,
F775_23455, F775_30456, F775_04284, F775_02203, F775_28540, F775_31825, F775_00752, F775_28796, F775_26914, EPlATAG00000001181, EPlATAG00000000642, F775_22305, F775_04171, F775_22894, F775_20654, F775_29002, F775_23919, F775_10089, F775_23361, F775_31388, F775_01031, F775_12838, F775_42882, F775_01119, F775_08737,
F775_15860, F775_06912, F775_23912, F775_29218, F775_19031, F775_06425, F775_00279, F775_18125, F775_33058, EPlATAG00000001104, F775_43106, F775_43479, F775_19632, F775_20363, F775_07687, EPlATAG00000001208, F775_21832, F775_06646, F775_00843, F775_32823, F775_09163, F775_18480, F775_02020, F775_09269, F775_06689,
F775_19699, F775_06878, F775_06804, F775_23373, F775_11897, F775_11023, F775_10274, F775_12719, F775_06566, F775_04638, F775_06327, F775_04956, F775_23153, F775_52110, F775_13566, F775_03621, F775_05025, F775_26482, F775_42856, F775_32925, F775_27286, EPlATAG00000002228, F775_08127, F775_09184, F775_30843,
F775_12985, F775_28756, EPlATAG00000000080, F775_05742, F775_11224, F775_52611, EPlATAG00000003003, F775_25070, F775_13672, F775_31470, F775_23884, F775_27756, F775_11562, F775_15401, F775_25851, F775_28489, F775_24540, F775_26038, F775_25597, F775_12843, F775_24344, F775_27561, EPlATAG00000001196, F775_14847, F775_29681,
EPlATAG00000001653, F775_32385, F775_08348, F775_22185, F775_08883, F775_30195, F775_06003, F775_13773, EPlATAG00000002279, F775_25557, F775_08882, F775_42709, F775_32689, F775_30574, F775_26537, F775_28017, F775_00011, F775_25463, F775_22359, F775_10221, F775_42820, F775_18916, EPlATAG00000000230, F775_01327, F775_01417,
F775_27493, F775_23975, F775_43342, F775_05265, F775_27102, F775_10441, F775_31573, F775_06374, F775_52325, EPlATAG00000002241, F775_26267, F775_07895, F775_29437, F775_43440, F775_05444, F775_22418, F775_03718, F775_24068, F775_09316, F775_24231, EPlATAG00000001934, F775_13501, F775_16887, F775_43486, F775_08100,
F775_09381, F775_19758, F775_01146, F775_07805, F775_18002, F775_27533, F775_18733, F775_14563, F775_30282, F775_29329, F775_10545, F775_03716, F775_18123, F775_12227, F775_01281, F775_17708, F775_28456, EPlATAG00000001689, F775_01707, F775_09544, F775_10007, F775_01311, F775_17189, F775_22330, F775_02369,
F775_22058, F775_01659, F775_17585, F775_32397, F775_20942, EPlATAG00000000597, F775_22652, F775_29872, F775_42402, F775_12703, F775_03581, F775_05785, F775_09393, F775_31026, F775_07525, F775_12801, F775_16509, F775_11585, F775_07729, F775_04745, F775_02335, F775_08594, F775_28971, F775_26997, EPlATAG00000000107,
F775_16736, F775_28532, F775_22275, F775_43637, F775_19190, F775_18891, F775_30317, F775_15104, F775_02629, F775_01474, F775_27779, F775_21917, EPlATAG00000001680, F775_31684, F775_14904, F775_32254, F775_23108, F775_32000, F775_03331, F775_01361, F775_17369, F775_05478, F775_15990, F775_23151, F775_27065,
F775_02832, EPlATAG00000000992, F775_21732, F775_27168, F775_21390, F775_30216, F775_08542, F775_31509, F775_15830, F775_31295, F775_29225, F775_29278, F775_09736, F775_43710, F775_03796, F775_13156, F775_42802, F775_17593, F775_23861, F775_43056, F775_05616, F775_11387, F775_21426, F775_25316, F775_15014,
F775_23470, EPlATAG00000001093, F775_02208, F775_02066, F775_01354, F775_26796, F775_07421, F775_11210, F775_30382, F775_05886, F775_03243, F775_00201, F775_22844, F775_26282, EPlATAG00000002908, EPlATAG00000000628, F775_22582, F775_08193, F775_02550, F775_25268, F775_15584, F775_12416, F775_13100, F775_19142

Regulon: F775_15536 targets
